MapMan bin: Chromatin organisation > post-translational histone modification > histone acetylation > NuA4 histone acetyltransferase complex > assembly platform
Species: Oryza brachyantha
Database: MapMan bin assignment (PLAZA 5.0)
Identifier: 12.3.1.1.2
Parent bin: Chromatin organisation > post-translational histone modification > histone acetylation > NuA4 histone acetyltransferase complex
Child terms with annotated genes: Chromatin organisation > post-translational histone modification > histone acetylation > NuA4 histone acetyltransferase complex > assembly platform > platform component EAF1 (2); Chromatin organisation > post-translational histone modification > histone acetylation > NuA4 histone acetyltransferase complex > assembly platform > assembly platform component TRA1 (1)

Chromatin organisation > post-translational histone modification > histone acetylation > NuA4 histone acetyltransferase complex > assembly platform > platform component EAF1 (2):
- LOC102700433 (chromatin modification-related protein EAF1 B-like)
- LOC102716260 (chromatin modification-related protein EAF1 B-like)

Chromatin organisation > post-translational histone modification > histone acetylation > NuA4 histone acetyltransferase complex > assembly platform > assembly platform component TRA1 (1):
LOC102709101
